Fatty Acid Degradation in Photobacterium proteolyticum 13 12
Subsystem of EMBL GEMs Photobacterium proteolyticum 13 12, a genome-scale metabolic model of Photobacterium proteolyticum 13 12. It holds 3 reactions and 6 genes.
The model file names no subsystems; reactions are grouped by the subsystem or pathway that their identifiers have in BiGG, VMH, KEGG or MetaCyc, so a group may be only a fragment of its pathway.

1. Acyl-CoA dehydrogenase (butanoyl-CoA), EC 1.3.99.2
   Crotonoyl-CoA + H+ + Nicotinamide adenine dinucleotide - reduced -> Butanoyl-CoA + Nicotinamide adenine dinucleotide  (cytosol)
   Genes: WP_075767584.1 or WP_083651683.1

2. Acyl-CoA dehydrogenase (hexanoyl-CoA), EC 1.3.1.44
   H+ + Trans-Hex-2-enoyl-CoA + Nicotinamide adenine dinucleotide - reduced -> Hexanoyl-CoA (n-C6:0CoA) + Nicotinamide adenine dinucleotide  (cytosol)
   Genes: WP_075765020.1 or WP_075767584.1 or WP_083651683.1

3. Fatty acid  CoA ligase  tetradecanoate
   ATP + Coenzyme A + Tetradecanoate (n-C14:0) -> AMP + Diphosphate + Tetradecanoyl-CoA (n-C14:0CoA)  (cytosol)
   Genes: WP_075762885.1 or WP_075766786.1 or WP_075767039.1

Genes: WP_075767584.1, WP_083651683.1, WP_075765020.1, WP_075762885.1, WP_075766786.1, WP_075767039.1